A KEGG organism pathway
Organism: Duffyella gerundensis (Prokaryotes > Bacteria > Enterobacteria > Duffyella)
Derived from the reference map by orthology, which does not show that the pathway is active here.

Reaction sequence 1 (genes listed for only part of it):
1. L-Methionine => S-Adenosyl-L-methionine. Orthophosphate + Diphosphate + S-Adenosyl-L-methionine <=> ATP + L-Methionine + H2O (R00177, EC 2.5.1.6). Catalysed by S-adenosylmethionine synthetase: metK (EM595_2916).
2. S-Adenosyl-L-methionine => S-Adenosylmethioninamine. S-Adenosyl-L-methionine + H+ <=> S-Adenosylmethioninamine + CO2 (R00178, EC 4.1.1.50). Catalysed by S-adenosylmethionine decarboxylase: speD (EM595_0768).
3. S-Adenosylmethioninamine => 5'-Methylthioadenosine. S-Adenosylmethioninamine + Putrescine <=> 5'-Methylthioadenosine + Spermidine (R01920, EC 2.5.1.16). Catalysed by spermidine synthase: speE (EM595_0769).
4. 5'-Methylthioadenosine => 5-Methylthio-D-ribose. 5'-Methylthioadenosine + H2O <=> Adenine + 5-Methylthio-D-ribose (R01401, EC 3.2.2.9). Catalysed by adenosylhomocysteine nucleosidase: pfs (EM595_0795).
5. 5-Methylthio-D-ribose => S-Methyl-5-thio-D-ribose 1-phosphate. ATP + 5-Methylthio-D-ribose <=> ADP + S-Methyl-5-thio-D-ribose 1-phosphate (R04143, EC 2.7.1.100). Catalysed by 5-methylthioribose kinase: ykrT (EM595_0868).
Alternative to steps 4-5: 5'-Methylthioadenosine => S-Methyl-5-thio-D-ribose 1-phosphate. 5'-Methylthioadenosine + Orthophosphate <=> Adenine + S-Methyl-5-thio-D-ribose 1-phosphate (R01402, EC 2.4.2.28). Catalysed by purine-nucleoside/S-methyl-5'-thioadenosine phosphorylase / adenosine deaminase: yfiH (EM595_2767), EM595_3015.
6. S-Methyl-5-thio-D-ribose 1-phosphate <=> S-Methyl-5-thio-D-ribulose 1-phosphate (R04420, EC 5.3.1.23). Catalysed by methylthioribose-1-phosphate isomerase: eif (EM595_0867).
7. S-Methyl-5-thio-D-ribulose 1-phosphate => 2,3-Diketo-5-methylthiopentyl-1-phosphate. S-Methyl-5-thio-D-ribulose 1-phosphate <=> 2,3-Diketo-5-methylthiopentyl-1-phosphate + H2O (R07392, EC 4.2.1.109). Catalysed by methylthioribulose-1-phosphate dehydratase: mtnB (EM595_0864).
8. 2,3-Diketo-5-methylthiopentyl-1-phosphate => 2-Hydroxy-3-keto-5-methylthiopentenyl-1-phosphate. Reaction R07393. No gene is listed for this step.
9. 2-Hydroxy-3-keto-5-methylthiopentenyl-1-phosphate => 1,2-Dihydroxy-5-(methylthio)pent-1-en-3-one. Reaction R07394. No gene is listed for this step.
Alternative to steps 8-9: 2,3-Diketo-5-methylthiopentyl-1-phosphate => 1,2-Dihydroxy-5-(methylthio)pent-1-en-3-one. 2,3-Diketo-5-methylthiopentyl-1-phosphate + H2O <=> 1,2-Dihydroxy-5-(methylthio)pent-1-en-3-one + Orthophosphate (R07395, EC 3.1.3.77). Catalysed by enolase-phosphatase E1: masA (EM595_0865).
10. 1,2-Dihydroxy-5-(methylthio)pent-1-en-3-one => 4-Methylthio-2-oxobutanoic acid. 1,2-Dihydroxy-5-(methylthio)pent-1-en-3-one + Oxygen <=> 4-Methylthio-2-oxobutanoic acid + Formate (R07364, EC 1.13.11.54). Catalysed by 1,2-dihydroxy-3-keto-5-methylthiopentene dioxygenase: EM595_0866.
11. 4-Methylthio-2-oxobutanoic acid => L-Methionine. 4-Methylthio-2-oxobutanoic acid + L-Glutamate <=> L-Methionine + 2-Oxoglutarate (R07396, EC 2.6.1.57). Catalysed by aromatic-amino-acid transaminase: tyrB (EM595_3190).

Reaction sequence 2 (genes listed for only part of it):
1. L-Aspartate => 4-Phospho-L-aspartate. ATP + L-Aspartate <=> ADP + 4-Phospho-L-aspartate (R00480, EC 2.7.2.4). Catalysed by aspartate kinase: lysC (EM595_3223); bifunctional aspartokinase / homoserine dehydrogenase 1: thrA (EM595_0667); bifunctional aspartokinase / homoserine dehydrogenase 2: metL (EM595_0120).
2. 4-Phospho-L-aspartate => L-Aspartate 4-semialdehyde. L-Aspartate 4-semialdehyde + Orthophosphate + NADP+ <=> 4-Phospho-L-aspartate + NADPH + H+ (R02291, EC 1.2.1.11). Catalysed by aspartate-semialdehyde dehydrogenase: asd (EM595_0292).
3. L-Aspartate 4-semialdehyde <=> L-Homoserine. L-Homoserine + NAD+ <=> L-Aspartate 4-semialdehyde + NADH + H+ (R01773, EC 1.1.1.3). Catalysed by bifunctional aspartokinase / homoserine dehydrogenase 1: thrA; bifunctional aspartokinase / homoserine dehydrogenase 2: metL. Alternatively: L-Homoserine + NADP+ <=> L-Aspartate 4-semialdehyde + NADPH + H+ (R01775, EC 1.1.1.3). Catalysed by bifunctional aspartokinase / homoserine dehydrogenase 1: thrA; bifunctional aspartokinase / homoserine dehydrogenase 2: metL.
4. L-Homoserine <=> O-Succinyl-L-homoserine. Succinyl-CoA + L-Homoserine <=> CoA + O-Succinyl-L-homoserine (R01777, EC 2.3.1.46). Catalysed by homoserine O-succinyltransferase/O-acetyltransferase: metA (EM595_3235).
5. O-Succinyl-L-homoserine => L-Cystathionine. O-Succinyl-L-homoserine + L-Cysteine <=> L-Cystathionine + Succinate (R03260, EC 2.5.1.48). Catalysed by cystathionine gamma-synthase: metB (EM595_0119).
6. From the product of step 3: L-Homoserine => O-Phospho-L-homoserine. ATP + L-Homoserine <=> ADP + O-Phospho-L-homoserine (R01771, EC 2.7.1.39). Catalysed by homoserine kinase: thrB (EM595_0668).
7. O-Phospho-L-homoserine => L-Cystathionine. Reaction R13363. No gene is listed for this step.
8. L-Cystathionine => L-Homocysteine. L-Cystathionine + H2O <=> L-Homocysteine + Ammonia + Pyruvate (R01286, EC 4.4.1.13). Catalysed by cysteine-S-conjugate beta-lyase: metC (EM595_0566), EM595_1560; cysteine-S-conjugate beta-lyase: EM595_2148, EM595_p1048.
9. L-Homocysteine => L-Methionine. 5-Methyltetrahydrofolate + L-Homocysteine <=> Tetrahydrofolate + L-Methionine (R00946, EC 2.1.1.13). Catalysed by 5-methyltetrahydrofolate--homocysteine methyltransferase: metH (EM595_3234). Alternatively: 5-Methyltetrahydropteroyltri-L-glutamate + L-Homocysteine <=> Tetrahydropteroyltri-L-glutamate + L-Methionine (R04405, EC 2.1.1.14). Catalysed by 5-methyltetrahydropteroyltriglutamate--homocysteine methyltransferase: metE (EM595_3299), EM595_p0218.

Reaction sequence 3:
1. L-Serine <=> O-Acetyl-L-serine. L-Serine + Acetyl-CoA <=> O-Acetyl-L-serine + CoA (R00586, EC 2.3.1.30). Catalysed by serine O-acetyltransferase: cysE (EM595_0090).
2. O-Acetyl-L-serine + Hydrogen sulfide => L-Cysteine. O-Acetyl-L-serine + Hydrogen sulfide <=> L-Cysteine + Acetate (R00897, EC 2.5.1.47). Catalysed by cysteine synthase: cysK (EM595_2605).

Reaction sequence 4 (genes listed for only part of it):
1. L-Methionine => S-Adenosyl-L-methionine. Reaction R00177 (metK), as in step 1 of reaction sequence 1.
2. S-Adenosyl-L-methionine => S-Adenosyl-L-homocysteine. Reaction R10404. No gene is listed for this step.
3. S-Adenosyl-L-homocysteine => S-Ribosyl-L-homocysteine. S-Adenosyl-L-homocysteine + H2O <=> S-Ribosyl-L-homocysteine + Adenine (R00194, EC 3.2.2.9). Catalysed by adenosylhomocysteine nucleosidase: pfs.
4. S-Ribosyl-L-homocysteine => L-Homocysteine. S-Ribosyl-L-homocysteine <=> (S)-4,5-Dihydroxypentane-2,3-dione + L-Homocysteine (R01291, EC 4.4.1.21). Catalysed by S-ribosylhomocysteine lyase: luxS (EM595_2783).
5. L-Homocysteine => L-Cystathionine. Reaction R10305. No gene is listed for this step.
6. L-Cystathionine <=> L-Cysteine. Reaction R01001. No gene is listed for this step.

Further reactions:
S-Adenosyl-L-methionine => S-Adenosyl-L-homocysteine. S-Adenosyl-L-methionine + DNA cytosine <=> S-Adenosyl-L-homocysteine + 5-Methylcytosine in DNA (R04858, EC 2.1.1.37). Catalysed by DNA (cytosine-5)-methyltransferase 1: ecoRIIM (EM595_2261).
L-Methionine => Methanethiol. L-Methionine + H2O <=> Methanethiol + Ammonia + 2-Oxobutanoate (R00654, EC 4.4.1.11). Catalysed by methionine-gamma-lyase: mdeA (EM595_0772).
S-Adenosyl-L-methionine => N-Acyl-L-homoserine lactone + 5'-Methylthioadenosine. Acyl-[acyl-carrier protein] + S-Adenosyl-L-methionine <=> Acyl-carrier protein + 5'-Methylthioadenosine + N-Acyl-L-homoserine lactone (R08940, EC 2.3.1.184). Catalysed by acyl homoserine lactone synthase: EM595_1357; acyl homoserine lactone synthase: esaI (EM595_p0105).
1,2-Dihydroxy-5-(methylthio)pent-1-en-3-one => 3-(Methylthio)propanoate. 1,2-Dihydroxy-5-(methylthio)pent-1-en-3-one + Oxygen <=> 3-(Methylthio)propanoate + Formate + CO (R07363, EC 1.13.11.53). Catalysed by 1,2-dihydroxy-3-keto-5-methylthiopentene dioxygenase: EM595_0866.
L-Homocysteine => L-Methionine. S-Methyl-L-methionine + L-Homocysteine <=> 2 L-Methionine (R11063, EC 2.1.1.10). Catalysed by homocysteine S-methyltransferase: mmuM (EM595_2742).
L-Homoserine => O-Acetyl-L-homoserine. Acetyl-CoA + L-Homoserine <=> CoA + O-Acetyl-L-homoserine (R01776, EC 2.3.1.31). Catalysed by homoserine O-succinyltransferase/O-acetyltransferase: metA.
O-Acetyl-L-homoserine => L-Homocysteine. O-Acetyl-L-homoserine + Thiosulfate + Thioredoxin + H+ <=> L-Homocysteine + Sulfite + Thioredoxin disulfide + Acetate (R02026). Catalysed by cystathionine gamma-synthase: metB.
O-Acetyl-L-homoserine => L-Cystathionine. O-Acetyl-L-homoserine + L-Cysteine <=> L-Cystathionine + Acetate (R03217, EC 2.5.1.48). Catalysed by cystathionine gamma-synthase: metB.
O-Succinyl-L-homoserine => 2-Oxobutanoate. O-Succinyl-L-homoserine + H2O <=> 2-Oxobutanoate + Succinate + Ammonia (R00999, EC 2.5.1.48). Catalysed by cystathionine gamma-synthase: metB.
2-Oxobutanoate <=> (S)-2-Aminobutanoate. (S)-2-Aminobutanoate + 2-Oxoglutarate <=> 2-Oxobutanoate + L-Glutamate (R10991, EC 2.6.1.42). Catalysed by branched-chain amino acid aminotransferase: ilvE (EM595_0141).
(S)-2-Aminobutanoate => gamma-L-Glutamyl-L-2-aminobutyrate. ATP + L-Glutamate + (S)-2-Aminobutanoate <=> ADP + Orthophosphate + gamma-L-Glutamyl-L-2-aminobutyrate (R10993, EC 6.3.2.2). Catalysed by glutamate---cysteine ligase: gshA (EM595_2784).
O-Succinyl-L-homoserine => L-Homocysteine. O-Succinyl-L-homoserine + Hydrogen sulfide <=> L-Homocysteine + Succinate (R01288, EC 2.5.1.48). Catalysed by cystathionine gamma-synthase: metB.
L-Cysteine <=> Pyruvate. L-Cysteine + H2O <=> Hydrogen sulfide + Pyruvate + Ammonia (R00782, EC 4.4.1.13). Catalysed by cysteine-S-conjugate beta-lyase: metC, EM595_1560; cysteine-S-conjugate beta-lyase: EM595_2148, EM595_p1048.
3-Sulfino-L-alanine <=> L-Alanine + Sulfur dioxide (R00863, EC 4.1.1.12). Catalysed by aspartate 4-decarboxylase: asD (EM595_p0259).
3-Sulfino-L-alanine => 3-Sulfinylpyruvate. 3-Sulfino-L-alanine + 2-Oxoglutarate <=> 3-Sulfinylpyruvate + L-Glutamate (R02619, EC 2.6.1.1). Catalysed by aspartate aminotransferase: aspC (EM595_1307).
Mercaptopyruvate => Pyruvate. Mercaptopyruvate + Thioredoxin <=> Hydrogen sulfide + Pyruvate + Thioredoxin disulfide (R03105, EC 2.8.1.2). Catalysed by thiosulfate/3-mercaptopyruvate sulfurtransferase: sseA (EM595_2679).
L-Cysteine <=> Mercaptopyruvate. L-Cysteine + 2-Oxoglutarate <=> Mercaptopyruvate + Glutamate (R00896, EC 2.6.1.1). Catalysed by aspartate aminotransferase: aspC.
L-Cysteate <=> 3-Sulfopyruvate. L-Cysteate + 2-Oxoglutarate <=> 3-Sulfopyruvate + L-Glutamate (R02433, EC 2.6.1.1). Catalysed by aspartate aminotransferase: aspC.
D-Cysteine => Pyruvate. D-Cysteine + H2O <=> Hydrogen sulfide + Ammonia + Pyruvate (R01874, EC 4.4.1.15). Catalysed by D-cysteine desulfhydrase: dcyD (EM595_2198).
L-Cystine => Thiocysteine. L-Cystine + H2O <=> Pyruvate + Ammonia + Thiocysteine (R02408, EC 4.4.1.13). Catalysed by cysteine-S-conjugate beta-lyase: metC, EM595_1560; cysteine-S-conjugate beta-lyase: EM595_2148, EM595_p1048.
L-Serine => Dehydroalanine. L-Serine <=> Dehydroalanine + H2O (R00590, EC 4.3.1.17). Catalysed by L-serine dehydratase: sdaA (EM595_2046).
O-Phospho-L-serine <=> 3-Phosphonooxypyruvate. O-Phospho-L-serine + 2-Oxoglutarate <=> 3-Phosphonooxypyruvate + L-Glutamate (R04173, EC 2.6.1.52). Catalysed by phosphoserine aminotransferase: serC (EM595_1286).
3-Phosphonooxypyruvate <=> 3-Phospho-D-glycerate. 3-Phospho-D-glycerate + NAD+ <=> 3-Phosphonooxypyruvate + NADH + H+ (R01513, EC 1.1.1.95). Catalysed by D-3-phosphoglycerate dehydrogenase / 2-oxoglutarate reductase: serA (EM595_2902).
O-Phospho-L-serine => L-Cysteine. O-Phospho-L-serine + Hydrogen sulfide <=> L-Cysteine + Orthophosphate (R07274, EC 2.5.1.47). Catalysed by cysteine synthase: cysK.
O-Acetyl-L-serine => S-Sulfo-L-cysteine. O-Acetyl-L-serine + Thiosulfate <=> S-Sulfo-L-cysteine + Acetate (R03132, EC 2.5.1.144). Catalysed by S-sulfo-L-cysteine synthase (O-acetyl-L-serine-dependent): cysM (EM595_2612).
L-Methionine S-oxide => L-Methionine. L-Methionine + Thioredoxin disulfide + H2O <=> L-Methionine S-oxide + Thioredoxin (R02025, EC 1.8.4.14). Catalysed by L-methionine (R)-S-oxide reductase: msrC (EM595_2065).
(2R)-3-Sulfolactate <=> 3-Sulfopyruvate. (2R)-3-Sulfolactate + NAD+ <=> 3-Sulfopyruvate + NADH + H+ (R07136, EC 1.1.1.37). Catalysed by malate dehydrogenase: mdh (EM595_0443).

Compounds on the reference map, across all species:
S-Adenosyl-L-methionine; S-Adenosyl-L-homocysteine; Pyruvate; L-Alanine; L-Aspartate; Glutathione; Sulfate; L-Serine; L-Methionine; Sulfite; L-Cysteine; 2-Oxobutanoate; L-Homocysteine; 5'-Methylthioadenosine; 3-Phospho-D-glycerate; L-Homoserine; Hydrogen sulfide; Methanethiol; L-Aspartate 4-semialdehyde; L-Cystine; L-Cysteate; 3-Sulfino-L-alanine; D-Cysteine; Mercaptopyruvate; O-Acetyl-L-serine; O-Phospho-L-serine; O-Acetyl-L-homoserine; O-Succinyl-L-homoserine; S-Adenosylmethioninamine; 4-Methylthio-2-oxobutanoic acid; 1-Aminocyclopropane-1-carboxylate; L-Homocystine; Thiocysteine; Dehydroalanine; L-Cystathionine; (S)-2-Aminobutanoate; L-Methionine S-oxide; 4-Phospho-L-aspartate; 5-Methylthio-D-ribose; N-Formylmethionine; 3-Phosphonooxypyruvate; S-Inosyl-L-homocysteine; S-Ribosyl-L-homocysteine; S-Methyl-5-thio-D-ribose 1-phosphate; S-Methyl-5-thio-D-ribulose 1-phosphate; Nicotianamine; Aminoacyl-L-methionine; S-Glutathionyl-L-cysteine; 3-Sulfinylpyruvate; 3-Sulfopyruvate; 3-Mercaptolactate; S-Sulfo-L-cysteine; Ethylene; 3-(Methylthio)propanoate; Sulfur dioxide; 1-Deoxy-D-xylulose 5-phosphate; HSO3-; (S)-3-Sulfolactate; (2R)-3-Sulfolactate; 1,2-Dihydroxy-5-(methylthio)pent-1-en-3-one; 2,3-Diketo-5-methylthiopentyl-1-phosphate; 2-Hydroxy-3-keto-5-methylthiopentenyl-1-phosphate; N-Acyl-L-homoserine lactone; 5'-S-Methyl-5'-thioinosine; gamma-L-Glutamyl-L-2-aminobutyrate; Ophthalmate; S-Methyl-1-thio-D-xylulose 5-phosphate

This pathway is Cysteine and methionine metabolism - Duffyella gerundensis.
KEGG pathway ege00270
Class: Metabolism > Amino acid metabolism

Cysteine and methionine are sulfur-containing amino acids. Cysteine is synthesized from serine through different pathways in different organism groups. In bacteria and plants, cysteine is converted from serine (via acetylserine) by transfer of hydrogen sulfide. In animals, methionine-derived homocysteine is used as sulfur source and its condensation product with serine (cystathionine) is converted to cysteine. Cysteine is metabolized to pyruvate in multiple routes. Methionine is an essential amino acid, which animals cannot synthesize. In bacteria and plants, methionine is synthesized from aspartate. S-Adenosylmethionine (SAM), synthesized from methionine and ATP, is a methyl group donor in many important transfer reactions including DNA methylation for regulation of gene expression. SAM may also be used to regenerate methionine in the methionine salvage pathway.

Modules complete in this genome:
Cysteine biosynthesis, serine => cysteine (M00021)
Methionine salvage pathway (M00034)
Methionine biosynthesis, aspartate => homoserine => methionine (M00017)

Related pathways:
Glycolysis / Gluconeogenesis; Alanine, aspartate and glutamate metabolism; Glycine, serine and threonine metabolism; Valine, leucine and isoleucine biosynthesis; Taurine and hypotaurine metabolism; Glutathione metabolism; Pyruvate metabolism; Propanoate metabolism; Pantothenate and CoA biosynthesis; Terpenoid backbone biosynthesis; Sulfur metabolism
